Organism: Pterocles burchelli. Proteins placed by automatic annotation (unreviewed entries).

Member: 4-hydroxybenzoate polyprenyltransferase (EC 2.5.1.39). Genes: Ubiad1 (PTEBUR_R10344, A0A7K5YCM0)
  menadiol + (2E,6E,10E)-geranylgeranyl diphosphate = menaquinol-4 + diphosphate [RHEA:74083]
  all-trans-decaprenyl diphosphate + 4-hydroxybenzoate = 4-hydroxy-3-(all-trans-decaprenyl)benzoate + diphosphate [RHEA:44564]

Pathway: menaquinone biosynthesis (quinol/quinone metabolism) in Pterocles burchelli.
